GMP biosynthesis in Halarcobacter ebronensis

Class: Purine metabolism. Proteins placed by automatic annotation (unreviewed entries).

Sub-pathway: GMP from XMP (L-Gln route)
Step 1 of 1: GMP synthase (glutamine-hydrolyzing) (EC 6.3.5.2). Genes: guaA (CRV07_03845, A0A4Q0YJG5)
  XMP + L-glutamine + ATP + H2O = GMP + L-glutamate + AMP + diphosphate + 2 H(+) [RHEA:11680]
